One subsystem of Path2Models BMID000000140802, a genome-scale metabolic model of Nosema ceranae (strain BRL01): 3 reactions and 2 genes.
The model assigns no subsystems; reactions are grouped by the KEGG pathway of their KEGG reaction, so a group may be only a fragment of its pathway. Arrows are two-way because the pipeline did not curate directions.

1. Glutathione: 15-HPETE oxidoreductase, EC 1.11.1.9
   15(S)-HPETE(1-) + 2 glutathione ⇌ glutathione disulfide(2-) + H2O + 15(S)-HETE(1-)  (intracellular)
   Genes: NCER_101139

2. Glutathione: 5-HPETE oxidoreductase, EC 1.11.1.9
   2 glutathione + 5(S)-HPTE ⇌ glutathione disulfide(2-) + H2O + 5-hydroxy-6E,8Z,11Z,14Z-icosatetraenoate  (intracellular)
   Genes: NCER_101139

3. (5-Glutamyl)-peptide:amino-acid 5-glutamyltransferase, EC 2.3.2.2
   H(+) + an L-amino acid + leukotriene C4 ⇌ 5-L-glutamyl amino acid + leukotriene D4  (intracellular)
   Genes: NCER_100224

Genes: NCER_101139, NCER_100224

Subsystem: Arachidonic acid metabolism